Oribacterium_sp._NK2B42_[OrispNK2B42_FD]-draft (thh32/MiMiC2): seleno-amino acid biosynthesis (plants)
Organism: Oribacterium sp. NK2B42
12 reactions and 4 genes.

1. acetyl-CoA:L-serine O-acetyltransferase, EC 2.3.1.30
   Acetyl-CoA + L-Serine → CoA + O-Acetyl-L-serine  (cytosol)
   Genes: scaffold00011_79282_80082

2. O3-Acetyl-L-serine acetate-lyase (adding hydrogen sulfide), EC 2.5.1.48
   O-Acetyl-L-serine + H2S2O3 ⇌ H+ + Acetate + S-sulfocysteine  (cytosol)
   Genes: scaffold00001_197094_198368 or scaffold00033_35586_34327

3. O3-acetyl-L-serine:thiosulfate 2-amino-2-carboxyethyltransferase (reducing, L-cysteine-forming), EC 2.5.1.49
   O-Acetyl-L-serine + H2S2O3 + trdrd → H+ + Acetate + L-Cysteine + Sulfite + trdox  (cytosol)
   Genes: scaffold00001_197094_198368 or scaffold00033_35586_34327

4. L-Cysteine hydrogen-sulfide-lyase (deaminating; pyruvate-forming), EC 4.4.1.13, 4.4.1.6, 4.4.1.8
   H2O + L-Cysteine → H+ + NH3 + Pyruvate + H2S  (cytosol)
   Genes: scaffold00001_197094_198368 or scaffold00033_35586_34327

5. L-Cystine L-Cysteine-lyase (deaminating), EC 4.4.1.13, 4.4.1.6, 4.4.1.8
   H2O + L-Cystine ⇌ NH3 + Pyruvate + Thiocysteine  (cytosol)
   Genes: scaffold00001_197094_198368 or scaffold00033_35586_34327

6. Cystathionine L-homocysteine-lyase (deaminating), EC 4.4.1.13, 4.4.1.6, 4.4.1.8
   H2O + Cystathionine → NH3 + Pyruvate + Homocysteine  (cytosol)
   Genes: scaffold00001_197094_198368 or scaffold00033_35586_34327

7. 5-Methyltetrahydropteroyltri-L-glutamate:L-homocysteine S-methyltransferase, EC 2.1.1.14
   Homocysteine + 5-Methyltetrahydropteroyltri-L-glutamate → L-Methionine + Tetrahydropteroyltri-L-glutamate  (cytosol)

8. 5-methyltetrahydropteroyltri-L-glutamate:L-selenohomocysteine Se-methyltransferase, EC 2.1.1.13
   5-Methyltetrahydropteroyltri-L-glutamate + Selenohomocysteine ⇌ Tetrahydropteroyltri-L-glutamate + Selenomethionine  (cytosol)
   Genes: scaffold00036_23692_25443

9. Selenocystathionine L-homocysteine-lyase (deaminating), EC 4.4.1.13, 4.4.1.6, 4.4.1.8
   H2O + Selenocystathionine → NH3 + Pyruvate + Selenohomocysteine  (cytosol)
   Genes: scaffold00001_197094_198368 or scaffold00033_35586_34327

10. S-Alkyl-L-cysteine alkylthiol-lyase (deaminating), EC 4.4.1.13, 4.4.1.6, 4.4.1.8
   H2O + H+ + S-Alkyl-L-cysteine → NH3 + Pyruvate + Alkyl thiol  (cytosol)
   Genes: scaffold00001_197094_198368 or scaffold00033_35586_34327

11. RS-CH2-CH(NH3+)COO- thiol-lyase (deaminating), EC 4.4.1.13, 4.4.1.6, 4.4.1.8
   H2O + H+ + S-Aryl-L-cysteine → NH3 + Pyruvate + RSH  (cytosol)
   Genes: scaffold00001_197094_198368 or scaffold00033_35586_34327

12. L-cystathionine L-homocysteine-lyase (deaminating; pyruvate-forming), EC 4.4.1.13, 4.4.1.6, 4.4.1.8
   H2O + (2R)-2-azaniumyl-4-{[(2R)-2-azaniumyl-2-carboxylatoethyl]sulfanyl}butanoate → NH3 + Pyruvate + Homocysteine  (cytosol)
   Genes: scaffold00001_197094_198368 or scaffold00033_35586_34327